# Dual specificity mitogen-activated protein kinase kinase

Organism: Mus musculus

## Reactions it takes part in
RAF proto-oncogene serine/threonine-protein kinase => Dual specificity mitogen-activated protein kinase kinase
Dual specificity mitogen-activated protein kinase kinase => Mitogen-activated protein kinase 1

## Subunits
Dual specificity mitogen-activated protein kinase kinase 1 (Map2k1, UniProt P31938), EC 2.7.12.2. Dual specificity protein kinase which acts as an essential component of the MAP kinase signal transduction pathway. Binding of extracellular ligands such as growth factors, cytokines and hormones to their cell-surface receptors activates RAS and this initiates RAF1 activation. RAF1 then further activates the dual-specificity protein kinases MAP2K1/MEK1 and MAP2K2/MEK2. Both MAP2K1/MEK1 and MAP2K2/MEK2 function specifically in the MAPK/ERK cascade, and catalyze the concomitant phosphorylation of a threonine and a tyrosine residue in a Thr-Glu-Tyr sequence located in the extracellular signal-regulated kinases MAPK3/ERK1 and MAPK1/ERK2, leading to their activation and further transduction of the signal within the MAPK/ERK cascade. Depending on the cellular context, this pathway mediates diverse biological functions such as cell growth, adhesion, survival and differentiation, predominantly through the regulation of transcription, metabolism and cytoskeletal rearrangements. One target of the MAPK/ERK cascade is peroxisome proliferator-activated receptor gamma (PPARG), a nuclear receptor that promotes differentiation and apoptosis. MAP2K1/MEK1 has been shown to export PPARG from the nucleus. The MAPK/ERK cascade is also involved in the regulation of endosomal dynamics, including lysosome processing and endosome cycling through the perinuclear recycling compartment (PNRC), as well as in the fragmentation of the Golgi apparatus during mitosis.
Dual specificity mitogen-activated protein kinase kinase 2 (Map2k2, UniProt Q9D7B0), EC 2.7.12.2. Catalyzes the concomitant phosphorylation of a threonine and a tyrosine residue in a Thr-Glu-Tyr sequence located in MAP kinases. Activates the ERK1 and ERK2 MAP kinases.